L-homocysteine biosynthesis in Actinoplanes xinjiangensis

Class: Amino-acid biosynthesis. Proteins placed by automatic annotation (unreviewed entries).

Sub-pathway: L-homocysteine from S-adenosyl-L-homocysteine
Step 1 of 1: adenosylhomocysteinase (EC 3.13.2.1). Genes: ahcY (BC793_11517, A0A316F625), ahcY (BC793_1102, A0A316FD35)
  S-adenosyl-L-homocysteine + H2O = L-homocysteine + adenosine [RHEA:21708]
